L-arginine biosynthesis in Wallemia ichthyophaga EXF-994

Class: Amino-acid biosynthesis. Proteins placed by automatic annotation (unreviewed entries).

Sub-pathway: N(2)-acetyl-L-ornithine from L-glutamate
Step 1 of 4: amino-acid N-acetyltransferase (EC 2.3.1.1). Genes: J056_004727 (R9AFL7)
  L-glutamate + acetyl-CoA = N-acetyl-L-glutamate + CoA + H(+) [RHEA:24292]
Step 1 of 4: amino-acid N-acetyltransferase (EC 2.3.1.1); glutamate N-acetyltransferase (EC 2.3.1.35). Genes: J056_001755 (R9ABD0)
  L-glutamate + acetyl-CoA = N-acetyl-L-glutamate + CoA + H(+) [RHEA:24292]
  N(2)-acetyl-L-ornithine + L-glutamate = N-acetyl-L-glutamate + L-ornithine [RHEA:15349]
Step 2 of 4: acetylglutamate kinase (EC 2.7.2.8). Genes: J056_003187 (R9AF97)
  N-acetyl-L-glutamate + ATP = N-acetyl-L-glutamyl 5-phosphate + ADP [RHEA:14629]

Not placed at a step:
Other members. Genes: J056_004534 (R9AG94)
